Organism: Cucumis sativus L.
Source: MapMan bin assignment (PLAZA 5.0)

Genes assigned to this bin (1):
- CsaV3_2G029100

MapMan bin: RNA processing > organelle machinery > RNA modification > C-to-U RNA editing > PPR-type RNA editing factor activities > RNA editing factor (DYW7)
Identifier: 16.11.3.3.4.32
Parent bin: RNA processing > organelle machinery > RNA modification > C-to-U RNA editing > PPR-type RNA editing factor activities
